Subunit: LCN2
Organism: Homo sapiens

Predicted complexes listed under this subunit:
1. ANXA8, LCN2, NDRG2 [hu.MAP3]
2. KIR3DL1, LCN2, KIR3DS1 [hu.MAP2]
3. SERPINB7, ANXA8, LCN2, NDRG2 [hu.MAP3]
4. SCEL, KLK7, ARSF, LCN2, CHI3L2, PRSS8, NLRP10, TBC1D22B, CD207 [hu.MAP2]